A KEGG organism pathway
Organism: Bufo gargarizans (Asiatic toad) (Eukaryotes > Animals > Amphibians > Anura)
Derived from the reference map by orthology, which does not show that the pathway is active here.

Reaction sequence 1
Step 1: D-Mannose => D-Mannose 6-phosphate. ATP + D-Mannose <=> ADP + D-Mannose 6-phosphate (R01326, EC 2.7.1.1). Catalysed by hexokinase: 122927449, 122928141, HK1 (122940005), HKDC1 (122941563).
Step 2: D-Mannose 6-phosphate <=> D-Mannose 1-phosphate (R01818, EC 5.4.2.8). Catalysed by phosphomannomutase: PMM1 (122943929), PMM2 (122944802).
Step 3: D-Mannose 1-phosphate => GDP-mannose. GTP + D-Mannose 1-phosphate <=> Diphosphate + GDP-mannose (R00885, EC 2.7.7.13). Catalysed by mannose-1-phosphate guanylyltransferase: GMPPB (122922655), GMPPA (122945196).

Reaction sequence 2
Step 1: GDP-mannose => GDP-4-dehydro-6-deoxy-D-mannose. GDP-mannose <=> GDP-4-dehydro-6-deoxy-D-mannose + H2O (R00888, EC 4.2.1.47). Catalysed by GDPmannose 4,6-dehydratase: GMDS (122938029).
Step 2: GDP-4-dehydro-6-deoxy-D-mannose => GDP-L-fucose. GDP-L-fucose + NADP+ <=> GDP-4-dehydro-6-deoxy-D-mannose + NADPH + H+ (R05692, EC 1.1.1.271). Catalysed by GDP-L-fucose synthase: GFUS (122939130).

Further reactions
  D-Fructose 6-phosphate <=> D-Mannose 6-phosphate. D-Mannose 6-phosphate <=> D-Fructose 6-phosphate (R00772, EC 5.3.1.8). Catalysed by mannose-6-phosphate isomerase: MPI (122927736).
  D-Fructose => D-Fructose 6-phosphate. ATP + D-Fructose <=> ADP + D-Fructose 6-phosphate (R00760, EC 2.7.1.1). Catalysed by hexokinase: 122927449, 122928141, HK1, HKDC1.
  D-Fructose 6-phosphate => D-Fructose 1,6-bisphosphate. ATP + D-Fructose 6-phosphate <=> ADP + D-Fructose 1,6-bisphosphate (R00756, EC 2.7.1.11). Catalysed by 6-phosphofructokinase 1: PFKM (122930862), 122938347, PFKP (122939258), 122945306.
  D-Fructose 1,6-bisphosphate => D-Fructose 6-phosphate. D-Fructose 1,6-bisphosphate + H2O <=> D-Fructose 6-phosphate + Orthophosphate (R00762, EC 3.1.3.11). Catalysed by fructose-1,6-bisphosphatase I: 122922800, 122932950.
  D-Fructose 1,6-bisphosphate <=> D-Glyceraldehyde 3-phosphate. D-Fructose 1,6-bisphosphate <=> Glycerone phosphate + D-Glyceraldehyde 3-phosphate (R01068, EC 4.1.2.13). Catalysed by fructose-bisphosphate aldolase, class I: ALDOC (122932329), 122940598, ALDOA (122944671).
  D-Glyceraldehyde 3-phosphate <=> Glycerone phosphate (R01015, EC 5.3.1.1). Catalysed by triosephosphate isomerase (TIM): TPI1 (122942354).
  beta-D-Fructose 2,6-bisphosphate => D-Fructose 6-phosphate. beta-D-Fructose 2,6-bisphosphate + H2O <=> D-Fructose 6-phosphate + Orthophosphate (R00763, EC 3.1.3.46). Catalysed by 6-phosphofructo-2-kinase / fructose-2,6-biphosphatase 3: PFKFB3 (122927808); fructose-2,6-bisphosphatase: TIGAR (122926545); 6-phosphofructo-2-kinase / fructose-2,6-biphosphatase 1: PFKFB1 (122946002); 6-phosphofructo-2-kinase / fructose-2,6-biphosphatase 2: PFKFB2 (122933392); 6-phosphofructo-2-kinase / fructose-2,6-biphosphatase 4: 122943964.
  D-Fructose 1-phosphate <=> Glycerone phosphate + D-Glyceraldehyde (R02568, EC 4.1.2.13). Catalysed by fructose-bisphosphate aldolase, class I: ALDOC, 122940598, ALDOA.
  D-Glyceraldehyde => D-Glyceraldehyde 3-phosphate. ATP + D-Glyceraldehyde <=> ADP + D-Glyceraldehyde 3-phosphate (R01059, EC 2.7.1.28). Catalysed by triose/dihydroxyacetone kinase / FAD-AMP lyase (cyclizing): TKFC (122920796).
  beta-D-Fructose 2,6-bisphosphate => beta-D-Fructose 6-phosphate. beta-D-Fructose 2,6-bisphosphate + H2O <=> beta-D-Fructose 6-phosphate + Orthophosphate (R02731, EC 3.1.3.46). Catalysed by 6-phosphofructo-2-kinase / fructose-2,6-biphosphatase 3: PFKFB3; fructose-2,6-bisphosphatase: TIGAR.
  D-Sorbitol <=> D-Fructose. D-Sorbitol + NAD+ <=> D-Fructose + NADH + H+ (R00875, EC 1.1.1.14). Catalysed by L-iditol 2-dehydrogenase: SORD (122923414).
  D-Sorbitol <=> alpha-D-Glucose. D-Sorbitol + NADP+ <=> alpha-D-Glucose + NADPH + H+ (R01787, EC 1.1.1.21). Catalysed by aldehyde reductase: 122928405, 122928562.
  L-Fucose => L-Fucose 1-phosphate. ATP + L-Fucose <=> ADP + L-Fucose 1-phosphate (R03161, EC 2.7.1.52). Catalysed by fucokinase: FCSK (122920756).
  L-Fucose 1-phosphate <=> GDP-L-fucose. GTP + L-Fucose 1-phosphate <=> Diphosphate + GDP-L-fucose (R01951, EC 2.7.7.30). Catalysed by fucose-1-phosphate guanylyltransferase: FPGT (122943021).
  L-Fucose => L-Fucono-1,5-lactone. L-Fucose + NAD+ <=> L-Fucono-1,5-lactone + NADH + H+ (R08926, EC 1.1.1.122). Catalysed by D-threo-aldose 1-dehydrogenase: HSD17B14 (122928565).
  L-Fuconate => 2-Dehydro-3-deoxy-L-fuconate. L-Fuconate <=> 2-Dehydro-3-deoxy-L-fuconate + H2O (R03688, EC 4.2.1.68). Catalysed by L-fuconate dehydratase: ENOSF1 (122938970).

Name of this pathway: Fructose and mannose metabolism - Bufo gargarizans (Asiatic toad)
KEGG pathway bgar00051
Class: Metabolism > Carbohydrate metabolism

Modules complete in this genome
  GDP-L-Fuc biosynthesis, GDP-Man => GDP-L-Fuc (M01016)
  GDP-Man biosynthesis, Man => GDP-Man (M01015)
  GDP-Man biosynthesis, Fru-6P => GDP-Man (M01000)
